Riboflavin biosynthesis in Mycobacterium shimoidei

Class: Cofactor biosynthesis. Proteins placed by automatic annotation (unreviewed entries).

Sub-pathway: 2-hydroxy-3-oxobutyl phosphate from D-ribulose 5-phosphate
Step 1 of 1: 3,4-dihydroxy-2-butanone-4-phosphate synthase (EC 4.1.99.12); GTP cyclohydrolase II (EC 3.5.4.25). Genes: ribBA (MSP7336_03813, A0A375Z306)
  D-ribulose 5-phosphate = (2S)-2-hydroxy-3-oxobutyl phosphate + formate + H(+) [RHEA:18457]
  GTP + 4 H2O = 2,5-diamino-6-hydroxy-4-(5-phosphoribosylamino)-pyrimidine + formate + 2 phosphate + 3 H(+) [RHEA:23704]

Sub-pathway: 5-amino-6-(D-ribitylamino)uracil from GTP
Step 2 of 4: diaminohydroxyphosphoribosylaminopyrimidine deaminase (EC 3.5.4.26); 5-amino-6-(5-phosphoribosylamino)uracil reductase (EC 1.1.1.193). Genes: MSP7336_03821 (A0A375Z383)
  2,5-diamino-6-hydroxy-4-(5-phosphoribosylamino)-pyrimidine + H2O + H(+) = 5-amino-6-(5-phospho-D-ribosylamino)uracil + NH4(+) [RHEA:21868]
  5-amino-6-(5-phospho-D-ribitylamino)uracil + NADP(+) = 5-amino-6-(5-phospho-D-ribosylamino)uracil + NADPH + H(+) [RHEA:17845]

Sub-pathway: riboflavin from 2-hydroxy-3-oxobutyl phosphate and 5-amino-6-(D-ribitylamino)uracil
Step 1 of 2: 6,7-dimethyl-8-ribityllumazine synthase (EC 2.5.1.78). Genes: ribH (MSP7336_03812, A0A375Z2Z5)
  (2S)-2-hydroxy-3-oxobutyl phosphate + 5-amino-6-(D-ribitylamino)uracil = 6,7-dimethyl-8-(1-D-ribityl)lumazine + phosphate + 2 H2O + H(+) [RHEA:26152]
